# Aminoacyl-tRNA biosynthesis - Petromyzon marinus (sea lamprey)
KEGG pathway pmrn00970
Organism: Petromyzon marinus (sea lamprey) (Eukaryotes > Animals > other Vertebrates > Jawless fishes)
Genes are placed on KEGG's reference pathway by orthology. The organism may not use every step.
Class: Genetic Information Processing > Translation

Reactions:
L-Tyrosine => L-Tyrosyl-tRNA(Tyr). ATP + L-Tyrosine + tRNA(Tyr) <=> AMP + Diphosphate + L-Tyrosyl-tRNA(Tyr) (R02918, EC 6.1.1.1). Catalysed by tyrosyl-tRNA synthetase: YARS2 (116947542), YARS1 (116955585).
L-Alanine => L-Alanyl-tRNA. ATP + L-Alanine + tRNA(Ala) <=> AMP + Diphosphate + L-Alanyl-tRNA (R03038, EC 6.1.1.7). Catalysed by alanyl-tRNA synthetase: AARS2 (116939576), AARS1 (116944294).
L-Arginine => L-Arginyl-tRNA(Arg). ATP + L-Arginine + tRNA(Arg) <=> AMP + Diphosphate + L-Arginyl-tRNA(Arg) (R03646, EC 6.1.1.19). Catalysed by arginyl-tRNA synthetase: RARS2 (116953409), RARS1 (116958338).
L-Asparagine => L-Asparaginyl-tRNA(Asn). ATP + L-Asparagine + tRNA(Asn) <=> AMP + Diphosphate + L-Asparaginyl-tRNA(Asn) (R03648, EC 6.1.1.22). Catalysed by asparaginyl-tRNA synthetase: NARS1 (116954965), NARS2 (116955718).
L-Asparaginyl-tRNA(Asn) => L-Aspartyl-tRNA(Asn). L-Asparaginyl-tRNA(Asn) + L-Glutamate + Orthophosphate + ADP <=> L-Aspartyl-tRNA(Asn) + L-Glutamine + ATP + H2O (R04212, EC 6.3.5.6). Catalysed by aspartyl-tRNA(Asn)/glutamyl-tRNA(Gln) amidotransferase subunit A: QRSL1 (116955642); aspartyl-tRNA(Asn)/glutamyl-tRNA(Gln) amidotransferase subunit B: GATB (116942984); aspartyl-tRNA(Asn)/glutamyl-tRNA(Gln) amidotransferase subunit C: GATC (116936862).
L-Cysteine => L-Cysteinyl-tRNA(Cys). ATP + L-Cysteine + tRNA(Cys) <=> AMP + Diphosphate + L-Cysteinyl-tRNA(Cys) (R03650, EC 6.1.1.16). Catalysed by cysteinyl-tRNA synthetase: CARS2 (116942881), CARS1 (116945556).
L-Glutamine => Glutaminyl-tRNA. ATP + L-Glutamine + tRNA(Gln) <=> AMP + Diphosphate + Glutaminyl-tRNA (R03652, EC 6.1.1.18). Catalysed by glutaminyl-tRNA synthetase: QARS1 (116942473).
Glutaminyl-tRNA => L-Glutamyl-tRNA(Gln). Glutaminyl-tRNA + L-Glutamate + Orthophosphate + ADP <=> L-Glutamyl-tRNA(Gln) + L-Glutamine + ATP + H2O (R03905, EC 6.3.5.7). Catalysed by aspartyl-tRNA(Asn)/glutamyl-tRNA(Gln) amidotransferase subunit A: QRSL1; aspartyl-tRNA(Asn)/glutamyl-tRNA(Gln) amidotransferase subunit B: GATB; aspartyl-tRNA(Asn)/glutamyl-tRNA(Gln) amidotransferase subunit C: GATC.
Glycine => Glycyl-tRNA(Gly). ATP + Glycine + tRNA(Gly) <=> AMP + Diphosphate + Glycyl-tRNA(Gly) (R03654, EC 6.1.1.14). Catalysed by glycyl-tRNA synthetase: GARS1 (116948452).
L-Histidine => L-Histidyl-tRNA(His). ATP + L-Histidine + tRNA(His) <=> AMP + Diphosphate + L-Histidyl-tRNA(His) (R03655, EC 6.1.1.21). Catalysed by histidyl-tRNA synthetase: HARS1 (116954944).
L-Isoleucine => L-Isoleucyl-tRNA(Ile). ATP + L-Isoleucine + tRNA(Ile) <=> AMP + Diphosphate + L-Isoleucyl-tRNA(Ile) (R03656, EC 6.1.1.5). Catalysed by isoleucyl-tRNA synthetase: IARS2 (116939443), IARS1 (116952308).
L-Leucine => L-Leucyl-tRNA. ATP + L-Leucine + tRNA(Leu) <=> AMP + Diphosphate + L-Leucyl-tRNA (R03657, EC 6.1.1.4). Catalysed by leucyl-tRNA synthetase: LARS2 (116944269), LARS1 (116954964).
L-Lysine => L-Lysyl-tRNA. ATP + L-Lysine + tRNA(Lys) <=> AMP + Diphosphate + L-Lysyl-tRNA (R03658, EC 6.1.1.6). Catalysed by lysyl-tRNA synthetase, class II: KARS1 (116945945).
L-Methionine => L-Methionyl-tRNA. ATP + L-Methionine + tRNA(Met) <=> AMP + Diphosphate + L-Methionyl-tRNA (R03659, EC 6.1.1.10). Catalysed by methionyl-tRNA synthetase: MARS2 (116943001), MARS1 (116954667).
L-Methionyl-tRNA + 10-Formyltetrahydrofolate <=> Tetrahydrofolate + N-Formylmethionyl-tRNA (R03940, EC 2.1.2.9). Catalysed by methionyl-tRNA formyltransferase: MTFMT (116939415).
L-Phenylalanine => L-Phenylalanyl-tRNA(Phe). ATP + L-Phenylalanine + tRNA(Phe) <=> AMP + Diphosphate + L-Phenylalanyl-tRNA(Phe) (R03660, EC 6.1.1.20). Catalysed by phenylalanyl-tRNA synthetase alpha chain: FARSA (116948842), FARS2 (116952162); phenylalanyl-tRNA synthetase beta chain: FARSB (116950541).
L-Proline => L-Prolyl-tRNA(Pro). ATP + L-Proline + tRNA(Pro) <=> AMP + Diphosphate + L-Prolyl-tRNA(Pro) (R03661, EC 6.1.1.15). Catalysed by prolyl-tRNA synthetase: PARS2 (116951980); bifunctional glutamyl/prolyl-tRNA synthetase: EPRS1 (116939581).
L-Serine => L-Seryl-tRNA(Ser). ATP + L-Serine + tRNA(Ser) <=> AMP + Diphosphate + L-Seryl-tRNA(Ser) (R03662, EC 6.1.1.11). Catalysed by seryl-tRNA synthetase: SARS2 (116947367), SARS1 (116947593).
L-Tryptophan => L-Tryptophanyl-tRNA(Trp). ATP + L-Tryptophan + tRNA(Trp) <=> AMP + Diphosphate + L-Tryptophanyl-tRNA(Trp) (R03664, EC 6.1.1.2). Catalysed by tryptophanyl-tRNA synthetase: WARS1 (116939574), WARS2 (116956598).
L-Valine => L-Valyl-tRNA(Val). ATP + L-Valine + tRNA(Val) <=> AMP + Diphosphate + L-Valyl-tRNA(Val) (R03665, EC 6.1.1.9). Catalysed by valyl-tRNA synthetase: VARS1 (116957412), 116957427.
L-Aspartate => L-Aspartyl-tRNA(Asp). tRNA(Asp) + L-Aspartate + ATP <=> L-Aspartyl-tRNA(Asp) + Diphosphate + AMP (R05577, EC 6.1.1.12). Catalysed by aspartyl-tRNA synthetase: DARS2 (116945051); aspartyl-tRNA synthetase: DARS1 (116950228).
L-Glutamate => L-Glutamyl-tRNA(Glu). tRNA(Glu) + L-Glutamate + ATP <=> L-Glutamyl-tRNA(Glu) + Diphosphate + AMP (R05578, EC 6.1.1.17). Catalysed by bifunctional glutamyl/prolyl-tRNA synthetase: EPRS1.
L-Serine => L-Seryl-tRNA(Sec). ATP + L-Serine + tRNA(Sec) <=> AMP + Diphosphate + L-Seryl-tRNA(Sec) (R08218, EC 6.1.1.11). Catalysed by seryl-tRNA synthetase: SARS2, SARS1.
O-Phosphoseryl-tRNA(Sec) => L-Selenocysteinyl-tRNA(Sec). O-Phosphoseryl-tRNA(Sec) + Selenophosphoric acid + H2O <=> L-Selenocysteinyl-tRNA(Sec) + 2 Orthophosphate (R08224, EC 2.9.1.2). Catalysed by O-phospho-L-seryl-tRNASec:L-selenocysteinyl-tRNA synthase: SEPSECS (116944667).

Other genes on the map:
KEF39_t14 (64984993): tRNA Asp [K14221]
KEF39_t06 (64984987): tRNA Gln [K14223]
KEF39_t22 (64984996): tRNA Glu [K14224]
KEF39_t18 (64984980): tRNA His [K14226]
KEF39_t01 (64984973): tRNA Pro [K14232]
KEF39_t08 (64984975): tRNA Trp [K14235]
KEF39_t12 (64984992): tRNA Tyr [K14236]
